# Cell cycle organisation > mitosis and meiosis > meiotic recombination > meiotic crossover > class I interference-sensitive crossover pathway > SHOC1-PTD heterodimer > component PTD

Organism: Vaccinium macrocarpon
Source: MapMan bin assignment (PLAZA 5.0)

Genes assigned to this bin (2):
- vmacro14431
- vmacro17835

Identifier: 13.3.5.5.1.4.1
Parent bin: Cell cycle organisation > mitosis and meiosis > meiotic recombination > meiotic crossover > class I interference-sensitive crossover pathway > SHOC1-PTD heterodimer
